# Glyoxylate and dicarboxylate metabolism - Rhincodon typus (whale shark)
KEGG pathway rtp00630
Organism: Rhincodon typus (whale shark) (Eukaryotes > Animals > other Vertebrates > Cartilaginous fishes)
The steps and any description are KEGG's general ones. This genome's genes are matched to them by orthology.
Class: Metabolism > Carbohydrate metabolism

Propanoyl-CoA metabolism, propanoyl-CoA => succinyl-CoA (module M00741, complete in this genome):
1. Propanoyl-CoA => (S)-Methylmalonyl-CoA. ATP + Propanoyl-CoA + HCO3- <=> ADP + Orthophosphate + (S)-Methylmalonyl-CoA (R01859, EC 6.4.1.3). Catalysed by propionyl-CoA carboxylase alpha subunit: pcca (109926986); propionyl-CoA carboxylase beta subunit: pccb (109934309).
2. (S)-Methylmalonyl-CoA => (R)-Methylmalonyl-CoA. (R)-Methylmalonyl-CoA <=> (S)-Methylmalonyl-CoA (R02765, EC 5.1.99.1). Catalysed by methylmalonyl-CoA/ethylmalonyl-CoA epimerase: mcee (125486065).
3. (R)-Methylmalonyl-CoA <=> Succinyl-CoA (R00833, EC 5.4.99.2). Catalysed by methylmalonyl-CoA mutase: mmut (109932759).

Photorespiration (module M00532, partly present):
1. D-Ribulose 1,5-bisphosphate => 2-Phosphoglycolate + 3-Phospho-D-glycerate. Reaction R03140. No gene is listed for this step.
2. 2-Phosphoglycolate => Glycolate. 2-Phosphoglycolate + H2O <=> Glycolate + Orthophosphate (R01334, EC 3.1.3.18). Catalysed by phosphoglycolate phosphatase: 109936084, pgp (109936396).
3. Glycolate + Oxygen <=> Glyoxylate + Hydrogen peroxide (R00475, EC 1.1.3.15). Catalysed by (S)-2-hydroxy-acid oxidase: hao1 (109914875), 109916290, 109929783, 125484478.
4. Hydrogen peroxide => Oxygen. 2 Hydrogen peroxide <=> Oxygen + 2 H2O (R00009, EC 1.11.1.6). Catalysed by catalase: cat (109918715).
5. From the product of step 3: Glyoxylate + L-Glutamate => 2-Oxoglutarate + Glycine. Glycine + 2-Oxoglutarate <=> Glyoxylate + L-Glutamate (R00372, EC 2.6.1.44). Catalysed by alanine-glyoxylate transaminase / serine-glyoxylate transaminase / serine-pyruvate transaminase: agxta (109917909).
- Alternative to step 5: Glyoxylate => Glycine. L-Alanine + Glyoxylate <=> Pyruvate + Glycine (R00369, EC 2.6.1.44). Catalysed by alanine-glyoxylate transaminase / serine-glyoxylate transaminase / serine-pyruvate transaminase: agxta.
6. Glycine => L-Serine. 5,10-Methylenetetrahydrofolate + Glycine + H2O <=> Tetrahydrofolate + L-Serine (R00945, EC 2.1.2.1). Catalysed by glycine hydroxymethyltransferase: 109921742.
7. L-Serine + Glyoxylate <=> Hydroxypyruvate + Glycine (R00588, EC 2.6.1.45). Catalysed by alanine-glyoxylate transaminase / serine-glyoxylate transaminase / serine-pyruvate transaminase: agxta.
8. Hydroxypyruvate => D-Glycerate. D-Glycerate + NAD+ <=> Hydroxypyruvate + NADH + H+ (R01388, EC 1.1.1.81). Catalysed by glyoxylate/hydroxypyruvate reductase: 109917484, 109925772. Alternatively: D-Glycerate + NADP+ <=> Hydroxypyruvate + NADPH + H+ (R01392, EC 1.1.1.79, 1.1.1.81). Catalysed by glyoxylate/hydroxypyruvate reductase: 109917484, 109925772.
9. D-Glycerate => 3-Phospho-D-glycerate. Reaction R01514. No gene is listed for this step.
10. From the product of step 7: Glycine => Ammonia. Glycine + Tetrahydrofolate + NAD+ <=> 5,10-Methylenetetrahydrofolate + Ammonia + CO2 + NADH + H+ (R01221, EC 1.4.1.27). Catalysed by glycine cleavage system P protein (glycine dehydrogenase): gldc (109919451); dihydrolipoyl dehydrogenase: dldh (109921067); glycine cleavage system T protein (aminomethyltransferase): 109931861; glycine cleavage system H protein: 109916555.

Glyoxylate cycle (module M00012, partly present):
1. Acetyl-CoA + Oxaloacetate <=> Citrate. Citrate + CoA <=> Acetyl-CoA + H2O + Oxaloacetate (R00351, EC 2.3.3.1). Catalysed by citrate synthase: cs (109925573).
2. Citrate <=> cis-Aconitate. Citrate <=> cis-Aconitate + H2O (R01325, EC 4.2.1.3). Catalysed by aconitate hydratase: aco1 (109926969), aco2 (109932064).
3. cis-Aconitate <=> Isocitrate. Isocitrate <=> cis-Aconitate + H2O (R01900, EC 4.2.1.3). Catalysed by aconitate hydratase: aco1, aco2.
4. Isocitrate => Glyoxylate. Reaction R00479. No gene is listed for this step.
5. Acetyl-CoA + Glyoxylate => (S)-Malate. Reaction R00472 or R00473 then R10612. No gene is listed for this step.
6. (S)-Malate <=> Oxaloacetate. (S)-Malate + NAD+ <=> Oxaloacetate + NADH + H+ (R00342, EC 1.1.1.37). Catalysed by malate dehydrogenase: 109920559, 109924103; malate dehydrogenase: mdh2 (109918471).

Further reactions:
- Acetyl-CoA => Acetoacetyl-CoA. 2 Acetyl-CoA <=> CoA + Acetoacetyl-CoA (R00238, EC 2.3.1.9). Catalysed by acetyl-CoA C-acetyltransferase: acat1 (109934180), acat2 (109938250).
- (2S)-Ethylmalonyl-CoA <=> (2R)-Ethylmalonyl-CoA (R09979, EC 5.1.99.1). Catalysed by methylmalonyl-CoA/ethylmalonyl-CoA epimerase: mcee.
- Glycolate <=> Glyoxylate. Glycolate + NADP+ <=> Glyoxylate + NADPH + H+ (R00465, EC 1.1.1.79). Catalysed by glyoxylate/hydroxypyruvate reductase: 109917484, 109925772.
- L-Glutamate => L-Glutamine. ATP + L-Glutamate + Ammonia <=> ADP + Orthophosphate + L-Glutamine (R00253, EC 6.3.1.2). Catalysed by glutamine synthetase: 109913773, 109915497.
- Hydroxypyruvate <=> 2-Hydroxy-3-oxopropanoate (R01394, EC 5.3.1.22). Catalysed by hydroxypyruvate isomerase: hyi (109929878).
- D-Glycerate => 2-Phospho-D-glycerate. D-Glycerate + ATP <=> 2-Phospho-D-glycerate + ADP (R08572, EC 2.7.1.165). Catalysed by glycerate 2-kinase: glyctk (109913943).
- Acetate => Acetyl-CoA. ATP + Acetate + CoA <=> AMP + Diphosphate + Acetyl-CoA (R00235, EC 6.2.1.1). Catalysed by acetyl-CoA synthetase: acss2 (109914199), 109919749, 109935598.
- 4-Hydroxy-2-oxoglutarate <=> Pyruvate + Glyoxylate (R00470, EC 4.1.3.16). Catalysed by 4-hydroxy-2-oxoglutarate aldolase: hoga1 (109921722).
- N-Formylderivatives => Formate. L-Formylkynurenine + H2O <=> Formate + L-Kynurenine (R01959, EC 3.5.1.9). Catalysed by arylformamidase: afmid (109938724).

Modules complete in this genome:
- Propanoyl-CoA metabolism, propanoyl-CoA => succinyl-CoA (M00741)
- Glycine cleavage system (M00621)
